One subsystem of AGORA2 Acetonema longum DSM 6540, a genome-scale metabolic model of Acetonema longum DSM 6540, version 2.01: 5 reactions and 6 genes.

1. Galactokinase, EC 2.7.1.6
   ATP + D-Galactose → ADP + D-galactopyranose 1-phosphate + H+  (cytosol)
   Genes: ALO_RS04665

2. Galactose-1-Phosphate Uridylyltransferase, EC 2.7.7.10, 2.7.7.64
   D-galactopyranose 1-phosphate + H+ + UTP ⇌ Diphosphate + UDP-D-galactose(2-)  (cytosol)
   Genes: ALO_RS04660 or ALO_RS07700

3. UDPglucose 4-Epimerase, EC 5.1.3.2
   UDPglucose ⇌ UDP-D-galactose(2-)  (cytosol)
   Genes: ALO_RS04675

4. UTP-Glucose-1-Phosphate Uridylyltransferase, EC 2.7.7.9
   D-Glucose 1-phosphate + H+ + UTP ⇌ Diphosphate + UDPglucose  (cytosol)
   Genes: ALO_RS17740

5. Galactitol-1-phosphate dehydrogenase, EC 1.1.1.251
   Galactitol 1-phosphate + NAD+ ⇌ H+ + NADH + D-Tagatose 6-phosphate  (cytosol)
   Genes: ALO_RS10890

Subsystem: Galactose metabolism